Selenocysteinyl-tRNA(Sec) biosynthesis in Planococcus koreensis

Class: Aminoacyl-tRNA biosynthesis. Proteins placed by automatic annotation (unreviewed entries).

Sub-pathway: L-seryl-tRNA(Sec) from L-serine and tRNA(Sec)
Step 1 of 1: serine--tRNA ligase (EC 6.1.1.11). Genes: serS (HNQ44_003465, A0A7W8FUD4)
  tRNA(Ser) + L-serine + ATP = L-seryl-tRNA(Ser) + AMP + diphosphate + H(+) [RHEA:12292]
  tRNA(Sec) + L-serine + ATP = L-seryl-tRNA(Sec) + AMP + diphosphate + H(+) [RHEA:42580]
